A KEGG organism pathway
Organism: Thiocapsa bogorovii (Prokaryotes > Bacteria > other Gammaproteobacteria > Thiocapsa)
Derived from the reference map by orthology, which does not show that the pathway is active here.

[Reactions]
* L-Selenocysteine => L-Alanine + Hydrogen selenide. L-Selenocysteine + Reduced acceptor <=> Hydrogen selenide + L-Alanine + Acceptor (R03599, EC 4.4.1.16). Catalysed by cysteine desulfurase / selenocysteine lyase: LT988_02415.
* Selenate => Adenylyl selenate. ATP + Selenate <=> Diphosphate + Adenylyl selenate (R04929, EC 2.7.7.4). Catalysed by sulfate adenylyltransferase: sat (LT988_21940).
* L-Selenomethionine => Selenomethionyl-tRNA(Met). ATP + L-Selenomethionine + tRNA(Met) <=> AMP + Diphosphate + Selenomethionyl-tRNA(Met) (R04773, EC 6.1.1.10). Catalysed by methionyl-tRNA synthetase: metG (LT988_09695).
* Selenite => Hydrogen selenide. Hydrogen selenide + 3 NADP+ + 3 H2O <=> Selenite + 3 NADPH + 5 H+ (R03596, EC 1.8.1.9). Catalysed by thioredoxin reductase (NADPH): trxB (LT988_17170).
* Methylselenic acid => Methaneselenol. 2 NADPH + 2 H+ + Methylselenic acid <=> 2 NADP+ + 2 H2O + Methaneselenol (R09372, EC 1.8.1.9). Catalysed by thioredoxin reductase (NADPH): trxB.

Name of this pathway: Selenocompound metabolism - Thiocapsa bogorovii
KEGG pathway tbog00450
Class: Metabolism > Metabolism of other amino acids
